# Butanoate metabolism - Vitreoscilla filiformis
KEGG pathway vff00650
Organism: Vitreoscilla filiformis (Prokaryotes > Bacteria > Betaproteobacteria > Vitreoscilla)
Derived from the reference map by orthology, which does not show that the pathway is active here.
Class: Metabolism > Carbohydrate metabolism

## GABA (gamma-Aminobutyrate) shunt (module M00027, partly present)
Step 1: L-Glutamate => 4-Aminobutanoate. Reaction R00261. No gene is listed for this step.
Step 2: 4-Aminobutanoate <=> Succinate semialdehyde. 4-Aminobutanoate + 2-Oxoglutarate <=> Succinate semialdehyde + L-Glutamate (R01648, EC 2.6.1.19). Catalysed by 4-aminobutyrate aminotransferase / (S)-3-amino-2-methylpropionate transaminase / 5-aminovalerate transaminase: VITFI_CDS3051.
Step 3: Succinate semialdehyde => Succinate. Succinate semialdehyde + NAD+ + H2O <=> Succinate + NADH + H+ (R00713, EC 1.2.1.16). Catalysed by succinate-semialdehyde dehydrogenase / glutarate-semialdehyde dehydrogenase: VITFI_CDS3056. Alternatively: Succinate semialdehyde + NADP+ + H2O <=> Succinate + NADPH + H+ (R00714, EC 1.2.1.16, 1.2.1.79). Catalysed by succinate-semialdehyde dehydrogenase / glutarate-semialdehyde dehydrogenase: VITFI_CDS3056.

## Ketone body biosynthesis, acetyl-CoA => acetoacetate/3-hydroxybutyrate/acetone (module M00088, partly present)
Step 1: Acetyl-CoA <=> Acetoacetyl-CoA. 2 Acetyl-CoA <=> CoA + Acetoacetyl-CoA (R00238, EC 2.3.1.9). Catalysed by acetyl-CoA C-acetyltransferase: VITFI_CDS1170, VITFI_CDS1506, VITFI_CDS2052, VITFI_CDS3129.
Step 2: Acetoacetyl-CoA + Acetyl-CoA => (S)-3-Hydroxy-3-methylglutaryl-CoA. Reaction R01978. No gene is listed for this step.
Step 3: (S)-3-Hydroxy-3-methylglutaryl-CoA => Acetoacetate + Acetyl-CoA. (S)-3-Hydroxy-3-methylglutaryl-CoA <=> Acetyl-CoA + Acetoacetate (R01360, EC 4.1.3.4). Catalysed by hydroxymethylglutaryl-CoA lyase: VITFI_CDS2825.
Step 4: Acetoacetate <=> (R)-3-Hydroxybutanoate. (R)-3-Hydroxybutanoate + NAD+ <=> Acetoacetate + NADH + H+ (R01361, EC 1.1.1.30). Catalysed by 3-hydroxybutyrate dehydrogenase: VITFI_CDS2103.
Step 5: From the product of step 3: Acetoacetate => Acetone. Reaction R01366. No gene is listed for this step.

## Further reactions
  Acetoacetate <=> Acetoacetyl-CoA. Succinyl-CoA + Acetoacetate <=> Succinate + Acetoacetyl-CoA (R00410, EC 2.8.3.5). Catalysed by 3-oxoacid CoA-transferase subunit A: VITFI_CDS2236; 3-oxoacid CoA-transferase subunit B: VITFI_CDS2235.
  Methyl acetate => Methanol. Methyl acetate + H2O <=> Acetate + Methanol (R10705, EC 3.1.1.114). Catalysed by methyl acetate hydrolase: VITFI_CDS2523.
  Succinate <=> Fumarate. Quinone + Succinate <=> Hydroquinone + Fumarate (R02164, EC 1.3.5.1). Catalysed by succinate dehydrogenase flavoprotein subunit: VITFI_CDS2964; succinate dehydrogenase iron-sulfur subunit: VITFI_CDS2963; succinate dehydrogenase cytochrome b subunit: VITFI_CDS2966; succinate dehydrogenase membrane anchor subunit: VITFI_CDS2965.
  Pyruvate => (S)-2-Acetolactate. (S)-2-Acetolactate + CO2 <=> 2 Pyruvate (R00226, EC 2.2.1.6). Catalysed by acetolactate synthase I/II/III large subunit: VITFI_CDS2485, VITFI_CDS3044; acetolactate synthase I/III small subunit: VITFI_CDS2486.
  Butanal => Butanoyl-CoA. Butanal + CoA + NAD+ <=> Butanoyl-CoA + NADH + H+ (R01172, EC 1.2.1.10, 1.2.1.87). Catalysed by acetaldehyde/propanal dehydrogenase: VITFI_CDS1375.
  Butanoyl-CoA => Crotonoyl-CoA. Butanoyl-CoA + FAD <=> FADH2 + Crotonoyl-CoA (R01175, EC 1.3.8.1). Catalysed by butyryl-CoA dehydrogenase: VITFI_CDS1171.
  Crotonoyl-CoA <=> (S)-3-Hydroxybutanoyl-CoA. (S)-3-Hydroxybutanoyl-CoA <=> Crotonoyl-CoA + H2O (R03026, EC 4.2.1.17). Catalysed by enoyl-CoA hydratase: VITFI_CDS3210.
  (S)-3-Hydroxybutanoyl-CoA <=> Acetoacetyl-CoA. (S)-3-Hydroxybutanoyl-CoA + NAD+ <=> Acetoacetyl-CoA + NADH + H+ (R01975, EC 1.1.1.35). Catalysed by 3-hydroxyacyl-CoA dehydrogenase: VITFI_CDS2853.
  (S)-3-Hydroxybutanoyl-CoA <=> Acetoacetyl-CoA. (S)-3-Hydroxybutanoyl-CoA + NADP+ <=> Acetoacetyl-CoA + NADPH + H+ (R01976, EC 1.1.1.157). Catalysed by 3-hydroxybutyryl-CoA dehydrogenase: VITFI_CDS1587, VITFI_CDS2577, VITFI_CDS3426.
  (R)-3-Hydroxybutanoyl-CoA <=> Acetoacetyl-CoA. (R)-3-Hydroxybutanoyl-CoA + NADP+ <=> Acetoacetyl-CoA + NADPH + H+ (R01977, EC 1.1.1.36). Catalysed by acetoacetyl-CoA reductase: VITFI_CDS2053.
  (R)-3-Hydroxybutanoyl-CoA <=> Crotonoyl-CoA. (R)-3-Hydroxybutanoyl-CoA <=> Crotonoyl-CoA + H2O (R03027, EC 4.2.1.55). Catalysed by 3-hydroxybutyryl-CoA dehydratase: VITFI_CDS1154.
  (R)-3-Hydroxybutanoyl-CoA <=> Poly-beta-hydroxybutyrate. n (R)-3-Hydroxybutanoyl-CoA <=> Poly-beta-hydroxybutyrate + n CoA (R04254, EC 2.3.1.304). Catalysed by poly[(R)-3-hydroxyalkanoate] polymerase subunit PhaC: VITFI_CDS2051.
  Poly-beta-hydroxybutyrate <=> (R)-3-((R)-3-Hydroxybutanoyloxy)butanoate. Poly-beta-hydroxybutyrate + H2O <=> Poly[(R)-3-hydroxybutanoate]x + (R)-3-((R)-3-Hydroxybutanoyloxy)butanoate (R05118, EC 3.1.1.75). Catalysed by poly(3-hydroxybutyrate) depolymerase: VITFI_CDS1930.
  Succinyl-CoA <=> Succinate. Succinyl-CoA + Acetate <=> Acetyl-CoA + Succinate (R10343, EC 2.8.3.18). Catalysed by succinyl-CoA:acetate CoA-transferase: VITFI_CDS3506.

## Compounds on the reference map, across all species
Pyruvate; Acetyl-CoA; L-Glutamate; 2-Oxoglutarate; Succinate; Succinyl-CoA; Fumarate; Methanol; Butanoyl-CoA; Acetoacetate; Acetone; Succinate semialdehyde; Butanoic acid; Acetoacetyl-CoA; 4-Aminobutanoate; (S)-3-Hydroxy-3-methylglutaryl-CoA; (R)-Malate; Diacetyl; (R)-Acetoin; Crotonoyl-CoA; 4-Hydroxybutanoic acid; (R)-3-Hydroxybutanoate; (S)-3-Hydroxybutanoyl-CoA; Maleic acid; Butanal; (S)-Acetoin; Propan-2-ol; Vinylacetyl-CoA; Glutaconyl-1-CoA; Butanoylphosphate; 2-Hydroxyglutarate; (R,R)-Butane-2,3-diol; (S,S)-Butane-2,3-diol; 2-Hydroxyglutaryl-CoA; (R)-3-Hydroxybutanoyl-CoA; (R)-3-((R)-3-Hydroxybutanoyloxy)butanoate; (S)-2-Acetolactate; 1-Butanol; Poly-beta-hydroxybutyrate; 3-Butynoate; 3-Butyn-1-al; 3-Butyn-1-ol; 4-Hydroxybutyryl-CoA; Methyl acetate; meso-2,3-Butanediol; Propane; Butane

## Related pathways
  Glycolysis / Gluconeogenesis; Citrate cycle (TCA cycle); Alanine, aspartate and glutamate metabolism; Arginine and proline metabolism; Pyruvate metabolism; Vitamin B6 metabolism
